One subsystem of AGORA2 Paeniclostridium sordellii R28058, a genome-scale metabolic model of Paeniclostridium sordellii R28058, version 2.01: 6 reactions and 9 genes.
Reactions are grouped by the subsystem they have in other AGORA2 strains.

- ADP [cytoplasm] + 4 proton [extracellular] + hydrogenphosphate [cytoplasm] -> ATP [cytoplasm] + Water [cytoplasm] + 3 proton [cytoplasm]. ATP synthase (four protons for one ATP) (EC 3.6.3.14), encoded by Paeniclostridium_sordellii_R28058__.RAST.CDS.3471 and unknown gene and Paeniclostridium_sordellii_R28058__.RAST.CDS.3472 and Paeniclostridium_sordellii_R28058__.RAST.CDS.3474 and Paeniclostridium_sordellii_R28058__.RAST.CDS.3475 and Paeniclostridium_sordellii_R28058__.RAST.CDS.3467 and unknown genes and Paeniclostridium_sordellii_R28058__.RAST.CDS.3473. MetaNetX MNXR81785.
- 2 proton [cytoplasm] + 0.5 O2 [cytoplasm] + Ubiquinol-8 [cytoplasm] -> Water [cytoplasm] + 2 proton [extracellular] + Ubiquinone-8 [cytoplasm]. cytochrome oxidase bd (ubiquinol-8: 2 protons) (EC 1.10.3.14), encoded by unknown genes and Paeniclostridium_sordellii_R28058__.RAST.CDS.1527 and unknown genes. MetaNetX MNXR55178.
- Reduced ferredoxin -> Oxidized ferredoxin + Hydrogen in the cytoplasm. hydrogen:ferredoxin oxidoreductase (EC 1.12.7.2), no gene assigned.
- proton + Menaquinone 8 + Nicotinamide adenine dinucleotide - reduced -> Menaquinol 8 + Nicotinamide adenine dinucleotide in the cytoplasm. NADH dehydrogenase (menaquinone-8 & 0 protons) (EC 1.6.5.3), encoded by Paeniclostridium_sordellii_R28058__.RAST.CDS.1825 or Paeniclostridium_sordellii_R28058__.RAST.CDS.162. MetaNetX MNXR83428.
- proton + Nicotinamide adenine dinucleotide - reduced + Ubiquinone-8 -> Nicotinamide adenine dinucleotide + Ubiquinol-8 in the cytoplasm. NADH dehydrogenase (ubiquinone-8 ) (EC 1.6.5.3), encoded by Paeniclostridium_sordellii_R28058__.RAST.CDS.1825 or Paeniclostridium_sordellii_R28058__.RAST.CDS.162. MetaNetX MNXR83430.
- 2-Demethylmenaquinone 8 + proton + Nicotinamide adenine dinucleotide - reduced -> 2-Demethylmenaquinol 8 + Nicotinamide adenine dinucleotide in the cytoplasm. NADH dehydrogenase (demethylmenaquinone-8 & 0 protons) (EC 1.6.5.3), encoded by Paeniclostridium_sordellii_R28058__.RAST.CDS.1825 or Paeniclostridium_sordellii_R28058__.RAST.CDS.162. MetaNetX MNXR26765.

Genes: Paeniclostridium_sordellii_R28058__.RAST.CDS.3471, Paeniclostridium_sordellii_R28058__.RAST.CDS.3472, Paeniclostridium_sordellii_R28058__.RAST.CDS.3474, Paeniclostridium_sordellii_R28058__.RAST.CDS.3475, Paeniclostridium_sordellii_R28058__.RAST.CDS.3467, Paeniclostridium_sordellii_R28058__.RAST.CDS.3473, Paeniclostridium_sordellii_R28058__.RAST.CDS.1527, Paeniclostridium_sordellii_R28058__.RAST.CDS.1825, Paeniclostridium_sordellii_R28058__.RAST.CDS.162

Subsystem: Respiration